Organism: Dorea formicigenerans. Proteins placed by automatic annotation (unreviewed entries).

Member: phenylacetate--CoA ligase (EC 6.2.1.30). Genes: DXB12_15575 (A0A395XSX5)
  2-phenylacetate + ATP + CoA = phenylacetyl-CoA + AMP + diphosphate [RHEA:20956]

Pathway: phenylacetate degradation (aromatic compound metabolism) in Dorea formicigenerans.
